One subsystem of EMBL GEMs Rhizobium alamii YR540, a genome-scale metabolic model of Rhizobium alamii YR540: 103 reactions and 84 genes.
The model file names no subsystems; reactions are grouped by the subsystem or pathway that their identifiers have in BiGG, VMH, KEGG or MetaCyc, so a group may be only a fragment of its pathway.

reaction | equation | compartment | EC | gene rule | PMID
2',3'-cyclic-nucleotide phosphodiesterase (UMP) (periplasm) | 2',3'-Cyclic UMP + H2O → 3'-UMP + H+ | periplasm | 3.1.4.16 | WP_037106504.1 | -
3'-nucleotidase (UMP) (periplasm) | 3'-UMP + H2O → Phosphate + Uridine | periplasm | 3.1.3.6 | WP_037106504.1 | -
2',3'-cyclic-nucleotide phosphodiesterase (CMP) (periplasm) | 2',3'-Cyclic CMP + H2O → 3'-cmp + H+ | periplasm | 3.1.4.16 | WP_037106504.1 | -
3'-nucleotidase (CMP) (periplasm) | 3'-cmp + H2O → Cytidine + Phosphate | periplasm | 3.1.3.6 | WP_037106504.1 | -
2',3'-cyclic-nucleotide phosphodiesterase (AMP) (periplasm) | 2',3'-Cyclic AMP + H2O → 3'-AMP + H+ | periplasm | 3.1.4.16 | WP_037106504.1 | -
3'-nucleotidase (AMP) (periplasm) | 3'-AMP + H2O → Adenosine + Phosphate | periplasm | 3.1.3.6 | WP_037106504.1 | -
2',3'-cyclic-nucleotide phosphodiesterase (GMP) (periplasm) | 2',3'-Cyclic GMP + H2O → 3'-GMP + H+ | periplasm | 3.1.4.16 | WP_037106504.1 | -
3'-nucleotidase (GMP) (periplasm) | 3'-GMP + H2O → Guanosine + Phosphate | periplasm | 3.1.3.6 | WP_037106504.1 | -
Adenylate kinase | AMP + ATP ⇌ 2 ADP | cytosol | 2.7.4.3 | WP_037106627.1 | -
Adentylate kinase (GTP) | AMP + GTP ⇌ ADP + GDP | cytosol | 2.7.4.4 | WP_037106627.1 | -
Adenylate cyclase | ATP → CAMP + Diphosphate | cytosol | 4.6.1.1 | WP_037096960.1 or WP_037097243.1 or WP_037103001.1 or WP_037105383.1 or WP_037107526.1 or WP_037107877.1 or WP_037108026.1 | -
3',5'-cyclic-nucleotide phosphodiesterase | CAMP + H2O → AMP + H+ | cytosol | 3.1.4.53 | WP_037095786.1 or WP_037108844.1 or WP_037109977.1 | -
AMP nucleosidase | AMP + H2O → Adenine + Alpha-D-Ribose 5-phosphate | cytosol | 3.2.2.4 | WP_037095715.1 | -
Adenine deaminase | Adenine + H+ + H2O → Hypoxanthine + Ammonium | cytosol | 3.5.4.2 | WP_037100281.1 or WP_037103970.1 | -
Hypoxanthine dehydrogenase | H2O + Hypoxanthine + NAD+ → H+ + NADH + Xanthine | cytosol | 1.17.1.4 | WP_037095428.1 or WP_037095506.1 or WP_037095518.1 or (WP_037104870.1 and WP_037104873.1) | -
Purine-nucleoside phosphorylase (Xanthosine) | Phosphate + Xanthosine ⇌ Alpha-D-Ribose 1-phosphate + Xanthine | cytosol | 2.4.2.1 | WP_037100559.1 | -
Purine-nucleoside phosphorylase (Adenosine) | Adenosine + Phosphate ⇌ Adenine + Alpha-D-Ribose 1-phosphate | cytosol | 2.4.2.1 | WP_037100559.1 | -
Adenine phosphoribosyltransferase | Adenine + 5-Phospho-alpha-D-ribose 1-diphosphate → AMP + Diphosphate | cytosol | 2.4.2.8 | WP_007824424.1 or WP_007825075.1 | -
Purine-nucleoside phosphorylase (Deoxyadenosine) | Deoxyadenosine + Phosphate ⇌ 2-Deoxy-D-ribose 1-phosphate + Adenine | cytosol | 2.4.2.1 | WP_037100559.1 | -
Deoxyuridine phosphorylase | Deoxyuridine + Phosphate ⇌ 2-Deoxy-D-ribose 1-phosphate + Uracil | cytosol | 2.4.2.4 | WP_037100561.1 | -
Purine-nucleoside phosphorylase (Deoxyguanosine) | Deoxyguanosine + Phosphate ⇌ 2-Deoxy-D-ribose 1-phosphate + Guanine | cytosol | 2.4.2.4 | WP_037100559.1 | -
Purine-nucleoside phosphorylase (Deoxyinosine) | Deoxyinosine + Phosphate ⇌ 2-Deoxy-D-ribose 1-phosphate + Hypoxanthine | cytosol | 2.4.2.4 | WP_037100559.1 | -
Thymidine phosphorylase | Phosphate + Thymidine ⇌ 2-Deoxy-D-ribose 1-phosphate + Thymine | cytosol | 2.4.2.4 | WP_037100561.1 | -
Hypoxanthine phosphoribosyltransferase (Hypoxanthine) | Hypoxanthine + 5-Phospho-alpha-D-ribose 1-diphosphate → IMP + Diphosphate | cytosol | 2.4.2.8 | WP_007825075.1 or WP_037106556.1 | -
Purine-nucleoside phosphorylase (Inosine) | Inosine + Phosphate ⇌ Hypoxanthine + Alpha-D-Ribose 1-phosphate | cytosol | 2.4.2.15 | WP_037100559.1 | -
Purine-nucleoside phosphorylase (Guanosine) | Guanosine + Phosphate ⇌ Guanine + Alpha-D-Ribose 1-phosphate | cytosol | 2.4.2.15 | WP_037100559.1 | -
Guanine deaminase | Guanine + H+ + H2O → Ammonium + Xanthine | cytosol | 3.5.4.3 | WP_037104852.1 or WP_037108001.1 | -
Xanthine dehydrogenase | H2O + NAD+ + Xanthine → H+ + NADH + Urate | cytosol | 1.17.1.4 | WP_037095428.1 or WP_037095506.1 or WP_037095518.1 or (WP_037104870.1 and WP_037104873.1) | -
Xanthine phosphoribosyltransferase | 5-Phospho-alpha-D-ribose 1-diphosphate + Xanthine → Diphosphate + Xanthosine 5'-phosphate | cytosol | 2.4.2.8 | WP_007825075.1 or WP_037106556.1 | -
5'-nucleotidase (XMP) | H2O + Xanthosine 5'-phosphate → Phosphate + Xanthosine | cytosol | 3.1.3.5 | WP_037106504.1 | -
Xanthosine hydrolase | H2O + Xanthosine → D-Ribose + Xanthine | cytosol | 3.2.2.1 | WP_037099316.1 or WP_037100859.1 | -
Guanine phosphoribosyltransferase | Guanine + 5-Phospho-alpha-D-ribose 1-diphosphate → GMP + Diphosphate | cytosol | 2.4.2.8 | WP_007825075.1 or WP_037106556.1 | -
Guanylate kinase (GMP:ATP) | ATP + GMP ⇌ ADP + GDP | cytosol | 2.7.4.8 | WP_007820091.1 or WP_037105681.1 | -
5'-nucleotidase (GMP) | GMP + H2O → Guanosine + Phosphate | cytosol | 3.1.3.5 | WP_037106504.1 | -
Uracil phosphoribosyltransferase | 5-Phospho-alpha-D-ribose 1-diphosphate + Uracil → Diphosphate + UMP | cytosol | 2.4.2.9 | WP_037100564.1 | -
5'-nucleotidase (UMP) | H2O + UMP → Phosphate + Uridine | cytosol | 3.1.3.5 | WP_037106504.1 or WP_037110110.1 | -
Uridine kinase  ATPUridine | ATP + Uridine → ADP + H+ + UMP | cytosol | 2.7.1.48 | WP_037107016.1 | -
UMP kinase | ATP + UMP ⇌ ADP + UDP | cytosol | 2.7.4.4 | WP_007814128.1 or WP_007822401.1 | -
Uridine kinase (GTP:Uridine) | GTP + Uridine → GDP + H+ + UMP | cytosol | 2.7.1.48 | WP_037107016.1 | -
Ap4A synthetase | 2 ATP + H+ → P1,P4-Bis(5'-adenosyl) tetraphosphate + Diphosphate | cytosol | 2.7.7 | WP_037103373.1 | -
Ap4A hydrolase | P1,P4-Bis(5'-adenosyl) tetraphosphate + H2O → 2 ADP + 2 H+ | cytosol | 3.6.1.41 | WP_037106141.1 | -
ATP amine hydrolysis (spontaneous) | ATP + H+ + H2O → ITP + Ammonium | cytosol | 3.5.4.18 | none (spontaneous) | -
Adentylate kinase (ITP) | AMP + ITP ⇌ ADP + IDP | cytosol | - | WP_037106627.1 | -
Nucleoside triphosphate pyrophosphorylase (itp) | H2O + ITP → H+ + IMP + Diphosphate | cytosol | 3.6.1.8 | WP_007814880.1 | -
Cytosine deaminase | Cytosine + H+ + H2O → Ammonium + Uracil | cytosol | 3.5.4.1 | WP_037105850.1 or WP_037106460.1 or WP_037108483.1 | -
Cytidylate kinase (CMP) | ATP + CMP ⇌ ADP + CDP | cytosol | 2.7.4.25 | WP_007814128.1 | -
Nucleoside-diphosphate kinase (ATP:CDP) | ATP + CDP ⇌ ADP + CTP | cytosol | 2.7.4.6 | WP_016553456.1 or WP_037106627.1 | -
Nucleoside triphosphate pyrophosphorylase (ctp) | CTP + H2O → CMP + H+ + Diphosphate | cytosol | 3.6.1.8 | WP_037101534.1 or WP_037106167.1 or WP_081928588.1 | -
Ribonucleoside-diphosphate reductase (CDP) | CDP + Reduced thioredoxin → DCDP + H2O + Oxidized thioredoxin | cytosol | 1.17.4.1 | WP_007813761.1 or WP_037106560.1 or WP_081928582.1 or (WP_037103257.1 and WP_037103259.1) | -
Cytidylate kinase (dCMP) | ATP + DCMP ⇌ ADP + DCDP | cytosol | 2.7.4.25 | WP_007814128.1 | -
Nucleoside-diphosphate kinase (ATP:dCDP) | ATP + DCDP ⇌ ADP + DCTP | cytosol | 2.7.4.6 | WP_016553456.1 or WP_037106627.1 | -
DCTP deaminase | DCTP + H+ + H2O → DUTP + Ammonium | cytosol | 3.5.4.13 | WP_037101156.1 | -
DUTP diphosphatase | DUTP + H2O → DUMP + H+ + Diphosphate | cytosol | 3.6.1.23 | WP_037095386.1 or WP_037100771.1 | -
5'-nucleotidase (dUMP) | DUMP + H2O → Deoxyuridine + Phosphate | cytosol | 3.1.3.89 | WP_037106504.1 or WP_037110110.1 | -
Deoxyuridine kinase (ATP:Deoxyuridine) | ATP + Deoxyuridine → ADP + DUMP + H+ | cytosol | 2.7.1.21 | WP_007824527.1 | -
Thymidylate synthase | DUMP + 5,10-Methylenetetrahydrofolate → 7,8-Dihydrofolate + DTMP | cytosol | 2.1.1.45 | WP_037097151.1 or WP_037099508.1 | -
DTMP kinase | ATP + DTMP ⇌ ADP + DTDP | cytosol | 2.7.4.9 | WP_037102407.1 | -
Nucleoside-diphosphate kinase (ATP:dTDP) | ATP + DTDP ⇌ ADP + DTTP | cytosol | 2.7.4.6 | WP_016553456.1 or WP_037106627.1 | -
Nucleoside triphosphate pyrophosphorylase (dttp) | DTTP + H2O → DTMP + H+ + Diphosphate | cytosol | 3.6.1.19 | WP_037106167.1 | -
5'-nucleotidase (dTMP) | DTMP + H2O → Phosphate + Thymidine | cytosol | 3.1.3.89 | WP_037106504.1 or WP_037110110.1 | -
Thymidine kinase (ATP:thymidine) | ATP + Thymidine → ADP + DTMP + H+ | cytosol | 2.7.1.21 | WP_007824527.1 | -
Uridylate kinase (dUMP) | ATP + DUMP ⇌ ADP + DUDP | cytosol | 2.7.4.9 | WP_007822401.1 or WP_037102407.1 | -
Nucleoside-diphosphate kinase (ATP:dUDP) | ATP + DUDP ⇌ ADP + DUTP | cytosol | 2.7.4.6 | WP_016553456.1 or WP_037106627.1 | -
Nucleoside triphosphate pyrophosphorylase (dctp) | DCTP + H2O → DCMP + H+ + Diphosphate | cytosol | 3.6.1.65 | WP_037101534.1 or WP_037106167.1 or WP_081928588.1 | -
5'-nucleotidase (dCMP) | DCMP + H2O → Deoxycytidine + Phosphate | cytosol | 3.1.3.89 | WP_037106504.1 | -
Deoxycytidine deaminase | Deoxycytidine + H+ + H2O → Deoxyuridine + Ammonium | cytosol | 3.5.4.5 | WP_003544464.1 | -
Ribonucleoside-diphosphate reductase (CDP) (glutaredoxin) | CDP + Glutaredoxin (reduced) → DCDP + Glutaredoxin (oxidized) + H2O | cytosol | - | (WP_007825499.1 and WP_037103257.1 and WP_037103259.1) or (WP_007826252.1 and WP_037103257.1 and WP_037103259.1) | -
Diguanylate cyclase | 2 GTP → 2 Diphosphate + Cyclic diguanosine monophosphate | cytosol | - | WP_007823940.1 or WP_007825791.1 or WP_037095786.1 or WP_037095882.1 or WP_037096955.1 or WP_037097066.1 or WP_037097155.1 or WP_037097707.1 or WP_037100267.1 or WP_037101046.1 or WP_037102257.1 or WP_037102355.1 or WP_037103899.1 or WP_037103952.1 or WP_037105482.1 or WP_037105823.1 or WP_051942033.1 or WP_081928612.1 | -
GTP amine hydrolysis (spontaneous) | GTP + H+ + H2O → Ammonium + XTP | cytosol | - | none (spontaneous) | -
Nucleoside triphosphate pyrophosphorylase (xtp) | H2O + XTP → H+ + Diphosphate + Xanthosine 5'-phosphate | cytosol | 3.6.1.66 | WP_007814880.1 | -
Guanylate cyclase | GTP → 3',5'-Cyclic GMP + Diphosphate | cytosol | 4.6.1.2 | WP_037107877.1 | -
3',5'-cyclic-nucleotide phosphodiesterase | 3',5'-Cyclic GMP + H2O → GMP + H+ | cytosol | 3.1.4.35 | WP_037108844.1 or WP_037109977.1 | -
Linear diguanylate phosphodiesterase | H2O + 5-Phosphoguanylyl(3->5)guanosine → 2 GMP + H+ | cytosol | - | - | -
Nucleoside-diphosphate kinase (ATP:GDP) | ATP + GDP ⇌ ADP + GTP | cytosol | 2.7.4.6 | WP_016553456.1 or WP_037106627.1 | -
Nucleoside-diphosphate kinase (ATP:UDP) | ATP + UDP ⇌ ADP + UTP | cytosol | 2.7.4.6 | WP_016553456.1 or WP_037106627.1 | -
Nucleoside triphosphate pyrophosphorylase (utp) | H2O + UTP → H+ + Diphosphate + UMP | cytosol | 3.6.1.8 | WP_037106167.1 | -
Nicotinate-nucleotide adenylyltransferase | ATP + H+ + Nicotinate D-ribonucleotide ⇌ Deamino-NAD+ + Diphosphate | cytosol | 2.7.7.18 | WP_051942182.1 | -
5'-nucleotidase (CMP) | CMP + H2O → Cytidine + Phosphate | cytosol | 3.1.3.91 | WP_037106504.1 | -
Cytidine deaminase | Cytidine + H+ + H2O → Ammonium + Uridine | cytosol | 3.5.4.5 | WP_003544464.1 | -
ATP:cytidine 5'-phosphotransferase | ATP + Cytidine → ADP + CMP + H+ | cytosol | 2.7.1.48 | WP_037107016.1 | -
Cytidine kinase (GTP) | Cytidine + GTP → CMP + GDP + H+ | cytosol | 2.7.1.48 | WP_037107016.1 | -
5'-nucleotidase (AMP) | AMP + H2O → Adenosine + Phosphate | cytosol | 3.1.3.5 | WP_037106504.1 | -
Adenosine deaminase | Adenosine + H+ + H2O → Inosine + Ammonium | cytosol | 3.5.4.4 | WP_037100565.1 | -
Inosine hydrolase | H2O + Inosine → Hypoxanthine + D-Ribose | cytosol | 3.2.2.8 | WP_037099316.1 or WP_037100859.1 | -
Adenosine kinase | Adenosine + ATP → ADP + AMP + H+ | cytosol | 2.7.1.74 | WP_025669408.1 or WP_037106627.1 | -
Nucleoside triphosphate pyrophosphorylase (gtp) | GTP + H2O → GMP + H+ + Diphosphate | cytosol | 3.6.1.8 | WP_037101534.1 or WP_037106167.1 or WP_037106574.1 or WP_081928588.1 | -
Nucleoside triphosphate pyrophosphorylase (atp) | ATP + H2O → AMP + H+ + Diphosphate | cytosol | 3.6.1.8 | WP_037106167.1 | -
Ribonucleoside-diphosphate reductase (ADP) | ADP + Reduced thioredoxin → DADP + H2O + Oxidized thioredoxin | cytosol | 1.17.4.1 | WP_007813761.1 or WP_037106560.1 or WP_081928582.1 | -
Deoxyadenylate kinase | ATP + DAMP ⇌ ADP + DADP | cytosol | 2.7.4.3 | WP_037100069.1 or WP_037106627.1 | -
Nucleoside-diphosphate kinase (ATP:dADP) | ATP + DADP ⇌ ADP + DATP | cytosol | 2.7.4.6 | WP_016553456.1 or WP_037106627.1 | -
Nucleoside triphosphate pyrophosphorylase (datp) | DATP + H2O → DAMP + H+ + Diphosphate | cytosol | 3.6.1.19 | WP_037106167.1 | -
5'-nucleotidase (dAMP) | DAMP + H2O → Deoxyadenosine + Phosphate | cytosol | 3.1.3.89 | WP_037106504.1 | -
Deoxyadenosine deaminase | Deoxyadenosine + H+ + H2O → Deoxyinosine + Ammonium | cytosol | 3.5.4.4 | WP_037100565.1 | -
Ribonucleoside-diphosphate reductase (ADP) (glutaredoxin) | ADP + Glutaredoxin (reduced) → DADP + Glutaredoxin (oxidized) + H2O | cytosol | - | (WP_007825499.1 and WP_037103257.1 and WP_037103259.1) or (WP_007826252.1 and WP_037103257.1 and WP_037103259.1) | -
Ribonucleoside-diphosphate reductase (GDP) | GDP + Reduced thioredoxin → DGDP + H2O + Oxidized thioredoxin | cytosol | 1.17.4.1 | WP_007813761.1 or WP_037106560.1 or WP_081928582.1 or (WP_037103257.1 and WP_037103259.1) | -
Deoxyguanylate kinase (dGMP:ATP) | ATP + DGMP ⇌ ADP + DGDP | cytosol | 2.7.4.8 | WP_007820091.1 or WP_037105681.1 | -
Nucleoside-diphosphate kinase (ATP:dGDP) | ATP + DGDP ⇌ ADP + DGTP | cytosol | 2.7.4.6 | WP_016553456.1 or WP_037106627.1 | -
Nucleoside triphosphate pyrophosphorylase (dgtp) | DGTP + H2O → DGMP + H+ + Diphosphate | cytosol | 3.6.1.19 | WP_037101534.1 or WP_037106167.1 or WP_037106574.1 or WP_081928588.1 | -
5'-nucleotidase (dGMP) | DGMP + H2O → Deoxyguanosine + Phosphate | cytosol | 3.1.3.89 | WP_037106504.1 | -
Nucleoside triphosphate tripolyhydrolase | DGTP + H2O → Deoxyguanosine + Inorganic triphosphate | cytosol | 3.1.5.1 | WP_037106410.1 | -
Ribonucleoside-diphosphate reductase (GDP) (glutaredoxin) | GDP + Glutaredoxin (reduced) → DGDP + Glutaredoxin (oxidized) + H2O | cytosol | - | (WP_007825499.1 and WP_037103257.1 and WP_037103259.1) or (WP_007826252.1 and WP_037103257.1 and WP_037103259.1) | -
Ribonucleoside-diphosphate reductase (UDP) | Reduced thioredoxin + UDP → DUDP + H2O + Oxidized thioredoxin | cytosol | 1.17.4.1 | WP_007813761.1 or WP_037106560.1 or WP_081928582.1 | -
Ribonucleoside-diphosphate reductase (UDP) (glutaredoxin) | Glutaredoxin (reduced) + UDP → DUDP + Glutaredoxin (oxidized) + H2O | cytosol | - | (WP_007825499.1 and WP_037103257.1 and WP_037103259.1) or (WP_007826252.1 and WP_037103257.1 and WP_037103259.1) | -

Genes: WP_037106504.1, WP_037100565.1, WP_037100281.1, WP_037103970.1, WP_037106627.1, WP_037096960.1, WP_037097243.1, WP_037103001.1, WP_037105383.1, WP_037107526.1, WP_037107877.1, WP_037108026.1, WP_025669408.1, WP_007824424.1, WP_007825075.1, WP_037095715.1, WP_037106141.1, WP_037103373.1, WP_037105850.1, WP_037106460.1, WP_037108483.1, WP_003544464.1, WP_037107016.1, WP_007814128.1, WP_037100069.1, WP_037101156.1, WP_007820091.1, WP_037105681.1, WP_007823940.1, WP_007825791.1, WP_037095786.1, WP_037095882.1, WP_037096955.1, WP_037097066.1, WP_037097155.1, WP_037097707.1, WP_037100267.1, WP_037101046.1, WP_037102257.1, WP_037102355.1, WP_037103899.1, WP_037103952.1, WP_037105482.1, WP_037105823.1, WP_051942033.1, WP_081928612.1, WP_037102407.1, WP_007824527.1, WP_037100561.1, WP_037095386.1, WP_037100771.1, WP_037104852.1, WP_037108001.1, WP_037106556.1, WP_037095428.1, WP_037095506.1, WP_037095518.1, WP_037104870.1, WP_037104873.1, WP_037099316.1, WP_037100859.1, WP_016553456.1, WP_051942182.1, WP_037110110.1, WP_037101534.1, WP_037106167.1, WP_037106574.1, WP_081928588.1, WP_007814880.1, WP_037106410.1, WP_037108844.1, WP_037109977.1, WP_037100559.1, WP_007813761.1, WP_037106560.1, WP_081928582.1, WP_007825499.1, WP_037103257.1, WP_037103259.1, WP_007826252.1, WP_037097151.1, WP_037099508.1, WP_007822401.1, WP_037100564.1

Subsystem: Nucleotide Salvage Pathway